A KEGG organism pathway
Organism: Fibrella sp. ES10-3-2-2 (Prokaryotes > Bacteria > Bacteroidota > Fibrella)
Projected from a reference pathway through KEGG orthologs, so not all of it need apply to this organism.

Reaction sequence 1
1) UDP-glucose <=> UDP-alpha-D-galactose (R00291, EC 5.1.3.2). Catalysed by UDP-glucose 4-epimerase: A6C57_01375.
2) UDP-alpha-D-galactose <=> UDP-alpha-D-galactofuranose (R00505, EC 5.4.99.9). Catalysed by UDP-galactopyranose mutase: A6C57_20055.

Reaction sequence 2 (genes listed for only part of it)
1) D-Galactose <=> alpha-D-Galactose (R10619, EC 5.1.3.3). Catalysed by aldose 1-epimerase: A6C57_03065, A6C57_21745, A6C57_25625.
2) alpha-D-Galactose => alpha-D-Galactose 1-phosphate. ATP + alpha-D-Galactose <=> ADP + alpha-D-Galactose 1-phosphate (R01092, EC 2.7.1.6). Catalysed by galactokinase: A6C57_15355, A6C57_20925.
3) alpha-D-Galactose 1-phosphate + UDP-glucose <=> UDP-alpha-D-galactose + D-Glucose 1-phosphate. Reaction R00955. No gene is listed for this step.
4) UDP-alpha-D-galactose <=> UDP-glucose. Reaction R00291 (A6C57_01375), as in step 1 of reaction sequence 1.

Further reactions
* D-Tagatose 6-phosphate <=> D-Tagatose 1,6-bisphosphate. D-Tagatose 6-phosphate + ATP <=> D-Tagatose 1,6-bisphosphate + ADP (R03236, EC 2.7.1.11). Catalysed by 6-phosphofructokinase 1: A6C57_00700; 6-phosphofructokinase 2: A6C57_05450.
* D-Tagatose 6-phosphate <=> D-Tagatose 1,6-bisphosphate. CTP + D-Tagatose 6-phosphate <=> CDP + D-Tagatose 1,6-bisphosphate (R03237, EC 2.7.1.11). Catalysed by 6-phosphofructokinase 1: A6C57_00700; 6-phosphofructokinase 2: A6C57_05450.
* D-Tagatose 6-phosphate <=> D-Tagatose 1,6-bisphosphate. UTP + D-Tagatose 6-phosphate <=> UDP + D-Tagatose 1,6-bisphosphate (R03238, EC 2.7.1.11). Catalysed by 6-phosphofructokinase 1: A6C57_00700; 6-phosphofructokinase 2: A6C57_05450.
* D-Tagatose 6-phosphate <=> D-Tagatose 1,6-bisphosphate. ITP + D-Tagatose 6-phosphate <=> IDP + D-Tagatose 1,6-bisphosphate (R03239, EC 2.7.1.11). Catalysed by 6-phosphofructokinase 1: A6C57_00700; 6-phosphofructokinase 2: A6C57_05450.
* D-Galactose <=> D-Tagatose (R13545, EC 5.3.1.4). Catalysed by L-arabinose isomerase: A6C57_01740.
* Lactose => alpha-D-Glucose + D-Galactose. Lactose + H2O <=> alpha-D-Glucose + D-Galactose (R01678, EC 3.2.1.23). Catalysed by beta-galactosidase: A6C57_04515, A6C57_10615, A6C57_21950.
* alpha-D-Glucose <=> alpha-D-Glucose 6-phosphate. ATP + alpha-D-Glucose <=> ADP + alpha-D-Glucose 6-phosphate (R01786, EC 2.7.1.2). Catalysed by glucokinase: A6C57_05790, A6C57_22830.
* Galactan => D-Galactose. Galactan + H2O <=> D-Galactose + Galactan (R01105, EC 3.2.1.23). Catalysed by beta-galactosidase: A6C57_04515, A6C57_10615, A6C57_21950; beta-galactosidase: A6C57_22410.
* alpha-D-Galactosyl-(1->3)-1D-myo-inositol <=> D-Galactose + myo-Inositol. alpha-D-Galactosyl-(1->3)-1D-myo-inositol + H2O <=> myo-Inositol + D-Galactose (R01194, EC 3.2.1.22). Catalysed by alpha-galactosidase: A6C57_10010.
* Raffinose => Sucrose. Raffinose + H2O <=> D-Galactose + Sucrose (R01103, EC 3.2.1.22). Catalysed by alpha-galactosidase: A6C57_10010.
* Sucrose => D-Glucose + D-Fructose. Sucrose + H2O <=> D-Fructose + D-Glucose (R00801, EC 3.2.1.10). Catalysed by oligo-1,6-glucosidase: A6C57_07305.
* Melibiose => D-Galactose + D-Glucose. Melibiose + H2O <=> D-Galactose + D-Glucose (R01101, EC 3.2.1.22). Catalysed by alpha-galactosidase: A6C57_10010.
* Stachyose => D-Galactose + Raffinose. Stachyose + H2O <=> Raffinose + D-Galactose (R03634, EC 3.2.1.22). Catalysed by alpha-galactosidase: A6C57_10010.
* D-Gal alpha 1->6D-Gal alpha 1->6D-Glucose => Melibiose + D-Galactose. D-Gal alpha 1->6D-Gal alpha 1->6D-Glucose + H2O <=> D-Galactose + Melibiose (R05549, EC 3.2.1.22). Catalysed by alpha-galactosidase: A6C57_10010.
* D-Glucose 1-phosphate <=> UDP-glucose. UTP + D-Glucose 1-phosphate <=> Diphosphate + UDP-glucose (R00289, EC 2.7.7.9). Catalysed by UTP--glucose-1-phosphate uridylyltransferase: A6C57_21290.
* D-Glucose 1-phosphate <=> alpha-D-Glucose 6-phosphate (R00959, EC 5.4.2.2). Catalysed by phosphoglucomutase: A6C57_15695.
* 3-beta-D-Galactosyl-sn-glycerol <=> Glycerol + D-Galactose. 3-beta-D-Galactosyl-sn-glycerol + H2O <=> D-Galactose + Glycerol (R01104, EC 3.2.1.22). Catalysed by alpha-galactosidase: A6C57_10010.
* Epimelibiose <=> D-Mannose + D-Galactose. Epimelibiose + H2O <=> D-Mannose + D-Galactose (R01329, EC 3.2.1.22). Catalysed by alpha-galactosidase: A6C57_10010.
* Melibiitol <=> D-Sorbitol + D-Galactose. Melibiitol + H2O <=> D-Sorbitol + D-Galactose (R02926, EC 3.2.1.22). Catalysed by alpha-galactosidase: A6C57_10010.

Name of this pathway: Galactose metabolism - Fibrella sp. ES10-3-2-2
KEGG pathway fib00052
Class: Metabolism > Carbohydrate metabolism

Modules complete in this genome
* UDP-Galf biosynthesis, UDP-Glc => UDP-Galf (M01004)
